Riboflavin/FAD biosynthesis in Pseudoglutamicibacter albus UMB0715

Genome GCF_002871855.1 (Actinomycetota); 2 of 12 orthologous groups present.

- RibF1, FAD synthase (COG0196; EC 2.7.7.2): CJ193_RS02355 (WP_101630715.1, 331 aa)
- RibL, FAD synthase (COG0615; EC 2.7.7.2): CJ193_RS09585 (WP_101629450.1, 153 aa)
Not found in this genome: ribA (COG0807), gch3 (COG2429), ArfB (COG1402), RibD1 (COG0117), RibD2 (COG1985), RibB (COG0108), RibE (COG0054), RibC (COG0307), RibCA (COG1731), RifK (COG1339)
